One subsystem of AGORA2 Escherichia sp 3 2 53FAA, a genome-scale metabolic model of Escherichia sp 3 2 53FAA, version 2.01: 13 reactions and 15 genes.

1. 4-amino-5-hydroxymethyl-2-methylpyrimidine synthetase
   5-amino-1-(5-phospho-D-ribosyl)imidazole + Water -> 4-Amino-5-hydroxymethyl-2-methylpyrimidine + glycolaldehyde + 0.5 O2 + hydrogenphosphate  (cytosol)
   Genes: 469598.5.peg.4847
   MetaNetX MNXR80464

2. hydroxymethylpyrimidine kinase (ATP), EC 2.7.1.49
   4-Amino-5-hydroxymethyl-2-methylpyrimidine + ATP -> 4-Amino-2-methyl-5-phosphomethylpyrimidine + ADP + proton  (cytosol)
   Genes: 469598.5.peg.2687
   MetaNetX MNXR2985

3. phosphomethylpyrimidine kinase, EC 2.7.4.7
   4-Amino-2-methyl-5-phosphomethylpyrimidine + ATP -> 2-Methyl-4-amino-5-hydroxymethylpyrimidine diphosphate + ADP  (cytosol)
   Genes: 469598.5.2687_18.peg
   MetaNetX MNXR69768

4. thiamine-phosphate diphosphorylase, EC 2.5.1.3
   2-Methyl-4-amino-5-hydroxymethylpyrimidine diphosphate + 4-Methyl-5-(2-phosphoethyl)-thiazole + proton -> Diphosphate + Thiamin monophosphate  (cytosol)
   Genes: 469598.5.peg.4846
   MetaNetX MNXR55960

5. thiamine-phosphate kinase, EC 2.7.4.16
   ATP + Thiamin monophosphate -> ADP + Thiamine diphosphate  (cytosol)
   Genes: 469598.5.peg.563

6. Thiamine-phosphate diphosphorylase
   2-Methyl-4-amino-5-hydroxymethylpyrimidine diphosphate + 4-Methyl-5-[2-(phosphonooxy)ethyl]-1,3-thiazole-2-carboxylate + 2 proton <-> Carbon dioxide + Diphosphate + Thiamin monophosphate  (cytosol)
   Genes: 469598.5.4846_5.peg

7. 4-amino-2-methyl-5-phosphomethylpyrimidine synthetase
   5-amino-1-(5-phospho-D-ribosyl)imidazole + Water + Nicotinamide adenine dinucleotide -> 4-Amino-2-methyl-5-phosphomethylpyrimidine + 2 Formate + 3 proton + Nicotinamide adenine dinucleotide - reduced  (cytosol)
   Genes: 469598.5.peg.4847
   MetaNetX MNXR68362

8. 4-amino-2-methyl-5-phosphomethylpyrimidine synthetase
   5-amino-1-(5-phospho-D-ribosyl)imidazole + S-Adenosyl-L-methionine -> 4-Amino-2-methyl-5-phosphomethylpyrimidine + carbon monoxide + 5-Deoxyadenosine + Formate + 2 proton + L-methionine  (cytosol)
   Genes: 469598.5.4847_16.peg

9. hydroxyethylthiazole kinase, EC 2.7.1.50
   4-Methyl-5-(2-hydroxyethyl)-thiazole + ATP -> 4-Methyl-5-(2-phosphoethyl)-thiazole + ADP + proton  (cytosol)
   Genes: 469598.5.peg.2688
   MetaNetX MNXR2946

10. tRNA uracil 4-sulfurtransferase
   Adenylyl-[ThiS protein] + S-sulfanylcysteine-[IscS protein] + Nicotinamide adenine dinucleotide phosphate - reduced <-> AMP + HS-[IscS protein] + Nicotinamide adenine dinucleotide phosphate + Thiocarboxy-[ThiS protein]  (cytosol)
   Genes: 469598.5.556_15.peg

11. Thiazole synthase
   1-deoxy-D-xylulose 5-phosphate + Iminoglycine + Thiocarboxy-[ThiS protein] <-> 2-[(2R,5Z)-2-Carboxy-4-methylthiazol-5(2H)-ylidene]ethyl phosphate + 2 Water + proton + [ThiS protein]  (cytosol)
   Genes: 469598.5.4843.peg

12. thiazole phosphate synthesis
   ATP + L-cysteine + 1-deoxy-D-xylulose 5-phosphate + L-tyrosine -> 4-Hydroxy-benzyl alcohol + 4-Methyl-5-(2-phosphoethyl)-thiazole + L-alanine + AMP + Carbon dioxide + Water + proton + Diphosphate  (cytosol)
   Genes: 469598.5.peg.4842 and 469598.5.peg.4843 and 469598.5.peg.4844 and 469598.5.peg.4845
   MetaNetX MNXR69971

13. thiamine kinase, EC 2.7.1.89
   ATP + Thiamin -> ADP + proton + Thiamin monophosphate  (cytosol)
   Genes: 469598.5.peg.832

Subsystem: Thiamine metabolism